A KEGG organism pathway
Organism: Streptomyces tubercidicus (Prokaryotes > Bacteria > Actinomycetota > Streptomyces)
Derived from the reference map by orthology, which does not show that the pathway is active here.

[Genes]
- STRTU_003499: single-stranded DNA-binding protein [K03111]
- STRTU_004676: single-stranded DNA-binding protein [K03111]
- recF (STRTU_003530): DNA replication/repair protein RecF [K03629]
- recO (STRTU_004825): DNA repair protein RecO [K03584]
- recR (STRTU_003215): recombination mediator RecR [K06187]
- recA (STRTU_001793): recombinase RecA [K03553]
- polA (STRTU_005425): DNA polymerase I [K02335; EC 2.7.7.7]
- ruvA (STRTU_005921): Holliday junction branch migration protein RuvA [K03550]
- ruvB (STRTU_005922): Holliday junction branch migration DNA helicase RuvB [K03551; EC 5.6.2.4]
- ruvC (STRTU_005920): crossover junction endodeoxyribonuclease RuvC [K01159; EC 3.1.21.10]
- STRTU_001967: helicase-related protein [K03655; EC 5.6.2.4]
- STRTU_004623: ATP-dependent RecD-like DNA helicase [K03581; EC 3.1.11.5]
- dnaE (STRTU_001553): DNA polymerase III subunit alpha [K02337; EC 2.7.7.7]
- dnaE (STRTU_002898): DNA polymerase III subunit alpha [K02337; EC 2.7.7.7]
- dnaE (STRTU_005339): DNA polymerase III subunit alpha [K02337; EC 2.7.7.7]
- dnaN (STRTU_003528): DNA polymerase III subunit beta [K02338; EC 2.7.7.7]
- STRTU_003217: DNA polymerase III subunit gamma and tau [K02343; EC 2.7.7.7]
- holA (STRTU_004782): DNA polymerase III subunit delta [K02340; EC 2.7.7.7]
- STRTU_003149: DNA polymerase III subunit delta' [K02341; EC 2.7.7.7]
- STRTU_000953: 3'-5' exonuclease [K02342; EC 2.7.7.7]
- STRTU_001509: exonuclease domain-containing protein [K02342; EC 2.7.7.7]
- STRTU_005549: DEDDh family exonuclease [K02342; EC 2.7.7.7]
- STRTU_005903: exonuclease domain-containing protein [K02342; EC 2.7.7.7]
- STRTU_005965: primosomal protein N' [K04066; EC 5.6.2.4]

The pathway described above: Homologous recombination - Streptomyces tubercidicus
KEGG pathway stud03440
Class: Genetic Information Processing > Replication and repair

Homologous recombination (HR) is essential for the accurate repair of DNA double-strand breaks (DSBs), potentially lethal lesions. HR takes place in the late S-G2 phase of the cell cycle and involves the generation of a single-stranded region of DNA, followed by strand invasion, formation of a Holliday junction, DNA synthesis using the intact strand as a template, branch migration and resolution. It is investigated that RecA/Rad51 family proteins play a central role. The breast cancer susceptibility protein Brca2 and the RecQ helicase BLM (Bloom syndrome mutated) are tumor suppressors that maintain genome integrity, at least in part, through HR.
